Fatty acid biosynthesis in Pseudomonas urethralis
Subsystem of 2740517.4 (emmamglass/ProbioticsAndWomensHealth), a genome-scale metabolic model of Pseudomonas urethralis. It holds 38 reactions and 46 genes.
The model file names no subsystems; reactions are grouped by the subsystem or pathway that their identifiers have in BiGG, VMH, KEGG or MetaCyc, so a group may be only a fragment of its pathway.
The model names genes by KEGG entries, such as bcew:DM40_5616. These are probably homologs, not this organism's own genes.

1. (3R)-3-Hydroxypalmitoyl-[acyl-carrier-protein]:NADP+ oxidoreductase (rxn31257_c), EC 1.1.1.100, 2.3.1.85, 2.3.1.86
   R-3-hydroxypalmitoyl-acyl-carrierprotein- + NADP + 2 H+ ⇌ 3-oxohexadecanoyl-acp + NADPH  (cytosol)
   Genes: bcew:DM40_5616 or bli:BL03119 or hym:N008_14045 or erf:FIU90_09085 or hht:F506_02660 or bts:Btus_0756 or pagh:NIES204_35430 or mbak:MSBR3_0299 or acit:HPK19_04135 or ppg:PputGB1_1490 or psub:Pelsub_P0924 or psv:PVLB_22120 or pcz:PCL1606_11710 or pms:KNP414_03407 or dwd:DSCW_59060 or amag:I533_04885 or ddr:Deide_05550 or ppw:PputW619_1463 or mrm:A7982_02033 or mvc:MSVAZ_2437 or cxe:FOB82_08515 or paut:Pdca_49040

2. 3-oxoacyl-[acyl-carrier-protein] synthase (rxn31276_c), EC 2.3.1.179, 2.3.1.180, 2.3.1.41
   Myristoyl-ACP + Malonyl-acyl-carrierprotein- ⇌ CO2 + 3-oxohexadecanoyl-acp + ACP  (cytosol)
   Genes: pen:PSEEN3623 or pcz:PCL1606_11650 or cxe:FOB82_08515 or pen:PSEEN1621

3. FabD (rxn30156_c), EC 2.3.1.39, 2.3.1.85, 2.3.1.86
   Malonyl-CoA + ACP + H+ ⇌ Malonyl-acyl-carrierprotein- + CoA  (cytosol)
   Genes: ppt:PPS_2969 or ppf:Pput_3801 or cxe:FOB82_08515

4. 3-oxo-hexanoyl-[acyl-carrier protein] synthase (rxn38482_c), EC 2.3.1.179, 2.3.1.180, 2.3.1.41
   Butyryl-ACP + Malonyl-acyl-carrierprotein- ⇌ CO2 + 3-Oxohexanoyl-[acp] + ACP  (cytosol)
   Genes: pen:PSEEN3623 or pcz:PCL1606_11650 or cxe:FOB82_08515 or pen:PSEEN1621

5. 3-Hydroxyhexanoyl-[Acyl-Carrier Protein] Reductase (rxn38484_c), EC 1.1.1.100, 2.3.1.85, 2.3.1.86
   D-3-Hydroxyhexanoyl-[acp] + NADP ⇌ 3-Oxohexanoyl-[acp] + NADPH  (cytosol)
   Genes: bcew:DM40_5616 or bli:BL03119 or hym:N008_14045 or erf:FIU90_09085 or hht:F506_02660 or bts:Btus_0756 or pagh:NIES204_35430 or mbak:MSBR3_0299 or acit:HPK19_04135 or ppg:PputGB1_1490 or psub:Pelsub_P0924 or psv:PVLB_22120 or pcz:PCL1606_11710 or pms:KNP414_03407 or dwd:DSCW_59060 or amag:I533_04885 or ddr:Deide_05550 or ppw:PputW619_1463 or mrm:A7982_02033 or mvc:MSVAZ_2437 or cxe:FOB82_08515 or paut:Pdca_49040

6. 3-oxo-decanoyl-[acyl-carrier protein] synthase (rxn38486_c), EC 2.3.1.179, 2.3.1.180, 2.3.1.41
   Octanoyl-ACP + Malonyl-acyl-carrierprotein- ⇌ CO2 + 3-oxodecanoyl-acp + ACP  (cytosol)
   Genes: pen:PSEEN3623 or pcz:PCL1606_11650 or cxe:FOB82_08515 or pen:PSEEN1621

7. (3R)-3-Hydroxydecanoyl-[acyl-carrier-protein]:NADP+ oxidoreductase (rxn31255_c), EC 1.1.1.100, 2.3.1.85, 2.3.1.86
   (R)-3-Hydroxydecanoyl-[acyl-carrier protein] + NADP ⇌ 3-oxodecanoyl-acp + NADPH + H+  (cytosol)
   Genes: bcew:DM40_5616 or bli:BL03119 or hym:N008_14045 or erf:FIU90_09085 or hht:F506_02660 or bts:Btus_0756 or pagh:NIES204_35430 or mbak:MSBR3_0299 or acit:HPK19_04135 or ppg:PputGB1_1490 or psub:Pelsub_P0924 or psv:PVLB_22120 or pcz:PCL1606_11710 or pms:KNP414_03407 or dwd:DSCW_59060 or amag:I533_04885 or ddr:Deide_05550 or ppw:PputW619_1463 or mrm:A7982_02033 or mvc:MSVAZ_2437 or cxe:FOB82_08515 or paut:Pdca_49040

8. Beta-Ketoacyl-Acp Synthetase (rxn38490_c), EC 2.3.1.179, 2.3.1.180, 2.3.1.41
   Dodecanoyl-ACP + Malonyl-acyl-carrierprotein- ⇌ CO2 + 3-oxotetradecanoyl-acp + ACP  (cytosol)
   Genes: pen:PSEEN3623 or pcz:PCL1606_11650 or cxe:FOB82_08515 or pen:PSEEN1621

9. 3-Oxo-Meristoyl-[Acyl-Carrier Protein] Reductase (rxn38492_c), EC 1.1.1.100, 2.3.1.85, 2.3.1.86
   HMA + NADP ⇌ 3-oxotetradecanoyl-acp + NADPH  (cytosol)
   Genes: bcew:DM40_5616 or bli:BL03119 or hym:N008_14045 or erf:FIU90_09085 or hht:F506_02660 or bts:Btus_0756 or pagh:NIES204_35430 or mbak:MSBR3_0299 or acit:HPK19_04135 or ppg:PputGB1_1490 or psub:Pelsub_P0924 or psv:PVLB_22120 or pcz:PCL1606_11710 or pms:KNP414_03407 or dwd:DSCW_59060 or amag:I533_04885 or ddr:Deide_05550 or ppw:PputW619_1463 or mrm:A7982_02033 or mvc:MSVAZ_2437 or cxe:FOB82_08515 or paut:Pdca_49040

10. 3-oxo-octanoyl-[acyl-carrier protein] synthase (rxn38485_c), EC 2.3.1.179, 2.3.1.180, 2.3.1.41
   H+ + Hexanoyl-ACP + Malonyl-acyl-carrierprotein- ⇌ CO2 + 3-oxooctanoyl-acp + ACP  (cytosol)
   Genes: pen:PSEEN3623 or pcz:PCL1606_11650 or cxe:FOB82_08515 or pen:PSEEN1621

11. (3R)-3-Hydroxyoctanoyl-[acyl-carrier-protein]:NADP+ oxidoreductase (rxn31256_c), EC 1.1.1.100, 2.3.1.85, 2.3.1.86
   (R)-3-Hydroxyoctanoyl-[acyl-carrier protein] + NADP ⇌ 3-oxooctanoyl-acp + NADPH + H+  (cytosol)
   Genes: bcew:DM40_5616 or bli:BL03119 or hym:N008_14045 or erf:FIU90_09085 or hht:F506_02660 or bts:Btus_0756 or pagh:NIES204_35430 or mbak:MSBR3_0299 or acit:HPK19_04135 or ppg:PputGB1_1490 or psub:Pelsub_P0924 or psv:PVLB_22120 or pcz:PCL1606_11710 or pms:KNP414_03407 or dwd:DSCW_59060 or amag:I533_04885 or ddr:Deide_05550 or ppw:PputW619_1463 or mrm:A7982_02033 or mvc:MSVAZ_2437 or cxe:FOB82_08515 or paut:Pdca_49040

12. Acetoacetyl-[Acyl-Carrier Protein] Synthase (rxn37965_c), EC 2.3.1.179, 2.3.1.180, 2.3.1.41
   Malonyl-acyl-carrierprotein- + Acetyl-ACP ⇌ CO2 + Acetoacetyl-ACP + ACP  (cytosol)
   Genes: pen:PSEEN3623 or pcz:PCL1606_11650 or cxe:FOB82_08515 or pen:PSEEN1621

13. (3R)-3-Hydroxybutanoyl-[acyl-carrier protein]:NADP+ oxidoreductase (rxn31254_c), EC 1.1.1.100, 2.3.1.85, 2.3.1.86
   (R)-3-Hydroxybutanoyl-[acyl-carrier protein] + NADP ⇌ Acetoacetyl-ACP + NADPH  (cytosol)
   Genes: bcew:DM40_5616 or bli:BL03119 or hym:N008_14045 or erf:FIU90_09085 or hht:F506_02660 or bts:Btus_0756 or pagh:NIES204_35430 or mbak:MSBR3_0299 or acit:HPK19_04135 or ppg:PputGB1_1490 or psub:Pelsub_P0924 or psv:PVLB_22120 or pcz:PCL1606_11710 or pms:KNP414_03407 or dwd:DSCW_59060 or amag:I533_04885 or ddr:Deide_05550 or ppw:PputW619_1463 or mrm:A7982_02033 or mvc:MSVAZ_2437 or cxe:FOB82_08515 or paut:Pdca_49040

14. 3-oxo-dodecanoyl-[acyl-carrier protein] synthase (rxn38487_c), EC 2.3.1.179, 2.3.1.180, 2.3.1.41
   Decanoyl-ACP + Malonyl-acyl-carrierprotein- ⇌ CO2 + 3-oxododecanoyl-acp + ACP  (cytosol)
   Genes: pen:PSEEN3623 or pcz:PCL1606_11650 or cxe:FOB82_08515 or pen:PSEEN1621

15. 3-Oxo-Dodecanoyl-[Acyl-Carrier Protein] Reductase (rxn38489_c), EC 1.1.1.100, 2.3.1.85, 2.3.1.86
   D-3-Hydroxydodecanoyl-[acp] + NADP ⇌ 3-oxododecanoyl-acp + NADPH  (cytosol)
   Genes: bcew:DM40_5616 or bli:BL03119 or hym:N008_14045 or erf:FIU90_09085 or hht:F506_02660 or bts:Btus_0756 or pagh:NIES204_35430 or mbak:MSBR3_0299 or acit:HPK19_04135 or ppg:PputGB1_1490 or psub:Pelsub_P0924 or psv:PVLB_22120 or pcz:PCL1606_11710 or pms:KNP414_03407 or dwd:DSCW_59060 or amag:I533_04885 or ddr:Deide_05550 or ppw:PputW619_1463 or mrm:A7982_02033 or mvc:MSVAZ_2437 or cxe:FOB82_08515 or paut:Pdca_49040

16. 3-Oxoacyl-[Acyl-Carrier-Protein] Synthase Homolog (rxn30096_c), EC 2.3.1.-, 2.3.1.179, 2.3.1.41
   H+ + hexadecanoyl-acp + Malonyl-acyl-carrierprotein- ⇌ 3-Oxostearoyl-[acp] + CO2 + ACP  (cytosol)
   Genes: pen:PSEEN3623 or pcz:PCL1606_11650 or cxe:FOB82_08515 or pen:PSEEN1621

17. Fatty-Acyl-Acp Hydrolase (N-C8:0) (rxn34727_c), EC 3.1.2.-, 3.1.2.14
   H2O + Octanoyl-ACP ⇌ octanoate + H+ + ACP  (cytosol)
   Genes: cthe:Chro_3667

18. Fatty-Acyl-Acp Hydrolase (N-C10:0) (rxn34719_c), EC 3.1.2.-, 3.1.2.14
   H2O + Decanoyl-ACP ⇌ Decanoate + H+ + ACP  (cytosol)
   Genes: cthe:Chro_3667

19. 3.1.2.21-RXN (rxn37968_c), EC 3.1.2.14
   H2O + Dodecanoyl-ACP ⇌ ddca + H+ + ACP  (cytosol)
   Genes: cthe:Chro_3667

20. 3-oxoacyl-[acyl-carrier-protein] synthase III, beta-ketoacyl-ACP synthase III / 3-ketoacyl-acyl carrier protein synthase III (KAS III) (rxn31225_c), EC 2.3.1.179, 2.3.1.180, 2.3.1.38
   Acetyl-CoA + ACP ⇌ CoA + Acetyl-ACP  (cytosol)
   Genes: cxe:FOB82_08515

21. Oleoyl-[acyl-carrier-protein] hydrolase (rxn06033_c), EC 2.3.1.85, 3.1.2.14
   H2O + hexadecanoyl-acp ⇌ Palmitate + ACP  (cytosol)

22. Acyl-Coenzyme A Ligase (rxn37337_c), EC 6.2.1.3
   Palmitate + ATP + CoA → AMP + PPi + H+ + Palmitoyl-CoA  (cytosol)
   Genes: gah:GAH_00623 or dps:DP0555 or ppw:PputW619_3844 or bgm:CAL15_20670 or ppuh:B479_19350 or mett:CIT01_08070 or gej:A0V43_07685 or ppw:PputW619_4517 or samy:DB32_002852 or meto:CIT02_08615

23. ACCOACr (rxn38011_c), EC 6.4.1.2
   H2CO3 + ATP + Acetyl-CoA → ADP + Phosphate + H+ + Malonyl-CoA  (cytosol)
   Genes: ppu:PP_1607 or psv:PVLB_07365 or pant:PSNIH1_00150 or ppun:PP4_06310 or ppu:PP_0558

24. 2enoyl-acp reductase (c4:0) (rxn31253_c), EC 1.3.1.9, 2.3.1.86
   Butyryl-ACP + NAD ⇌ But-2-enoyl-[acyl-carrier protein] + NADH + 2 H+  (cytosol)
   Genes: ppuh:B479_22445 or cxe:FOB82_08515

25. Crotonoyl-[Acyl-Carrier-Protein] Hydratase (rxn31321_c), EC 4.2.1.58
   (R)-3-Hydroxybutanoyl-[acyl-carrier protein] ⇌ H2O + But-2-enoyl-[acyl-carrier protein]  (cytosol)
   Genes: ppw:PputW619_3497 or ppf:Pput_4175 or cxe:FOB82_08515

26. C-acyltransferase(decarboxylating, oxoacyl- and enoyl-reducing) (rxn31275_c), EC 1.3.1.9, 2.3.1.86
   Myristoyl-ACP + NAD ⇌ (2E)-Tetradecenoyl-[acp] + NADH + 2 H+  (cytosol)
   Genes: ppuh:B479_22445 or cxe:FOB82_08515

27. Fatty-Acid Synthase (rxn31326_c), EC 2.3.1.85, 2.3.1.86, 4.2.1.59
   HMA ⇌ H2O + (2E)-Tetradecenoyl-[acp]  (cytosol)
   Genes: ppw:PputW619_3497 or ppf:Pput_4175 or cxe:FOB82_08515

28. Trans Dodec-2-Enoyl-[Acp] Reductase (rxn25749_c), EC 1.3.1.9, 2.3.1.86
   Dodecanoyl-ACP + NAD ⇌ (2E)-Dodecenoyl-[acp] + NADH + 2 H+  (cytosol)
   Genes: ppuh:B479_22445 or cxe:FOB82_08515

29. Fatty-Acid Synthase (rxn31325_c), EC 2.3.1.85, 2.3.1.86, 4.2.1.58
   D-3-Hydroxydodecanoyl-[acp] ⇌ H2O + (2E)-Dodecenoyl-[acp]  (cytosol)
   Genes: ppw:PputW619_3497 or ppf:Pput_4175 or cxe:FOB82_08515

30. 2enoyl-acp reductase (c16:0) (rxn31277_c), EC 1.3.1.9, 2.3.1.86
   hexadecanoyl-acp + NAD ⇌ (2E)-Hexadecenoyl-[acp] + NADH + H+  (cytosol)
   Genes: ppuh:B479_22445 or cxe:FOB82_08515

31. Fatty-Acid Synthase (rxn31327_c), EC 2.3.1.85, 2.3.1.86, 4.2.1.61
   2 H+ + R-3-hydroxypalmitoyl-acyl-carrierprotein- ⇌ H2O + (2E)-Hexadecenoyl-[acp]  (cytosol)
   Genes: ppw:PputW619_3497 or ppf:Pput_4175 or cxe:FOB82_08515

32. Trans Oct-2-Enoyl-[Acp] Reductase (rxn25746_c), EC 1.3.1.9, 2.3.1.86
   Octanoyl-ACP + NAD ⇌ (2E)-Octenoyl-[acp] + NADH + H+  (cytosol)
   Genes: ppuh:B479_22445 or cxe:FOB82_08515

33. Fatty-Acid Synthase (rxn31323_c), EC 2.3.1.85, 2.3.1.86, 4.2.1.58
   (R)-3-Hydroxyoctanoyl-[acyl-carrier protein] ⇌ H2O + (2E)-Octenoyl-[acp]  (cytosol)
   Genes: ppw:PputW619_3497 or ppf:Pput_4175 or cxe:FOB82_08515

34. 2enoyl-acp reductase (c10:0) (rxn31272_c), EC 1.3.1.9, 2.3.1.86
   Decanoyl-ACP + NAD ⇌ (2E)-Decenoyl-[acp] + NADH + 2 H+  (cytosol)
   Genes: ppuh:B479_22445 or cxe:FOB82_08515

35. decenoyl-[acyl-carrier-protein] delta2-trans-delta3-cis-isomerase (rxn07455_c), EC 5.3.3.14
   (2E)-Decenoyl-[acp] ⇌ cis-3-Decenoyl-[acyl-carrier protein]  (cytosol)
   Genes: ppw:PputW619_3497

36. Fatty-Acid Synthase (rxn31324_c), EC 2.3.1.85, 2.3.1.86, 4.2.1.58
   (R)-3-Hydroxydecanoyl-[acyl-carrier protein] ⇌ H2O + H+ + (2E)-Decenoyl-[acp]  (cytosol)
   Genes: ppw:PputW619_3497 or ppf:Pput_4175 or cxe:FOB82_08515

37. Trans Hex-2-Enoyl-[Acp]-Reductase (rxn25745_c), EC 1.3.1.9, 2.3.1.86
   Hexanoyl-ACP + NAD ⇌ (2E)-Hexenoyl-[acp] + NADH + H+  (cytosol)
   Genes: ppuh:B479_22445 or cxe:FOB82_08515

38. Fatty-Acid Synthase (rxn31322_c), EC 2.3.1.85, 2.3.1.86, 4.2.1.58
   D-3-Hydroxyhexanoyl-[acp] ⇌ H2O + (2E)-Hexenoyl-[acp]  (cytosol)
   Genes: ppw:PputW619_3497 or ppf:Pput_4175 or cxe:FOB82_08515

Genes: bcew:DM40_5616, bli:BL03119, hym:N008_14045, erf:FIU90_09085, hht:F506_02660, bts:Btus_0756, pagh:NIES204_35430, mbak:MSBR3_0299, acit:HPK19_04135, ppg:PputGB1_1490, psub:Pelsub_P0924, psv:PVLB_22120, pcz:PCL1606_11710, pms:KNP414_03407, dwd:DSCW_59060, amag:I533_04885, ddr:Deide_05550, ppw:PputW619_1463, mrm:A7982_02033, mvc:MSVAZ_2437, cxe:FOB82_08515, paut:Pdca_49040, gah:GAH_00623, dps:DP0555, ppw:PputW619_3844, bgm:CAL15_20670, ppuh:B479_19350, mett:CIT01_08070, gej:A0V43_07685, ppw:PputW619_4517, samy:DB32_002852, meto:CIT02_08615, ppt:PPS_2969, ppf:Pput_3801, ppu:PP_1607, psv:PVLB_07365, pant:PSNIH1_00150, ppun:PP4_06310, ppu:PP_0558, ppuh:B479_22445, pen:PSEEN3623, pcz:PCL1606_11650, pen:PSEEN1621, ppw:PputW619_3497, ppf:Pput_4175, cthe:Chro_3667